Aneurinibacillus uraniidurans B1

Carbohydrate-active enzymes of this genome, by CAZy family (locus or protein name [GenBank protein]).
Taxonomy ID: 2966586
Lineage: cellular organisms; Bacteria; Bacillati; Bacillota; Bacilli; Caryophanales; Paenibacillaceae; Aneurinibacillus group; Aneurinibacillus
Glycoside Hydrolases (GH) in 10 proteins; GlycosylTransferases (GT) in 28 proteins; Polysaccharide Lyases (PL) in 1 proteins; Carbohydrate Esterases (CE) in 13 proteins; Carbohydrate-Binding Modules (CBM) in 9 proteins

GH2 (1): PO771_13225 (fragment) [WCN36822.1]
GH16 (1): PO771_15110 [WCN37159.1]
GH18 (1): PO771_08510 [WCN39417.1]
GH18+CE4+GT2 (1): PO771_04320 [WCN39673.1]
GH23 (3): PO771_15470 [WCN37227.1]; PO771_13820 [WCN36929.1]; PO771_04885 [WCN38743.1]
GH171 (1): PO771_04290 [WCN38630.1]
GHnc (1): PO771_14705 [WCN37082.1]
GT2 (8): PO771_16940 [WCN37469.1]; PO771_19265 [WCN37836.1]; PO771_01350 [WCN38101.1]; PO771_10755 [WCN36368.1]; PO771_13535 [WCN36877.1]; PO771_01315 [WCN38094.1]; PO771_17390 [WCN37538.1]; PO771_07580 [WCN39244.1]
GT4 (7): PO771_03555 [WCN38484.1]; PO771_09220 [WCN39557.1]; PO771_01320 [WCN38095.1]; PO771_03580 [WCN38489.1]; PO771_15095 [WCN37156.1]; PO771_09105 [WCN39534.1]; PO771_12455 (BshA) [WCN36679.1]
GT4+GT4 (1): PO771_16945 [WCN37470.1]
GT26 (1): PO771_01275 [WCN38088.1]
GT28 (2): PO771_06230 (MurG) [WCN38991.1]; PO771_04350 [WCN38641.1]
GT51 (3): PO771_14905 [WCN37120.1]; PO771_14485 [WCN37052.1]; PO771_00895 [WCN38018.1]
GT119 (3): PO771_06225 (SpovE) [WCN38990.1]; PO771_18630 (FtsW) [WCN37724.1]; PO771_03960 (RodA) [WCN38565.1]
GT121 (1): PO771_03560 [WCN38485.1]
GTnc (1): PO771_03505 [WCN38474.1]
PLnc (1): PO771_00800 [WCN37999.1]
CE4 (10): PO771_18275 (PdaB) [WCN37670.1]; PO771_07590 [WCN39246.1]; PO771_11645 [WCN36532.1]; PO771_04355 [WCN38642.1]; PO771_07040 [WCN39141.1]; PO771_09815 [WCN36190.1]; PO771_13895 [WCN36941.1]; PO771_00755 [WCN37990.1]; PO771_17540 [WCN37565.1]; PO771_00820 [WCN38003.1]
CE9 (1): PO771_13230 (NagA) [WCN36823.1]
CE14 (1): PO771_12460 (Bshb1) [WCN36680.1]
CBM50 (5): PO771_04050 [WCN38583.1]; PO771_11270 [WCN36463.1]; PO771_11250 [WCN36460.1]; PO771_08005 [WCN39325.1]; PO771_03810 [WCN38535.1]
CBM50+CBM50 (1): PO771_09090 [WCN39531.1]
CBM50+CBM50+GH18 (1): PO771_08200 (fragment) [WCN39360.1]
CBM54 (2): PO771_01420 [WCN38115.1]; PO771_15955 [WCN37308.1]